S-adenosyl-L-methionine cycle

Organism: Ananas comosus
Source: Plant Reactome R-ACO-1119501; GO: L-methionine cycle (GO:0033353)

Inferred computationally, by protein orthology, from the curated rice pathway; names of forms and residue numbers follow that pathway's proteins.

Parent pathway: Amino acid metabolism

Steps in order:

Step 1. Adenosylhomocysteinase
Reaction: AdoHcy + H2O => LHCYS + Ade-Rib
Compartment: cytosol
Catalyst: Homologues of adenosylhomocysteinase (LOC_OS11G26850.1), adenosylhomocysteinase activity (EC 3.13.2.1)
Where:
  AdoHcy = S-adenosyl-L-homocysteine zwitterion
  LHCYS = L-homocysteine
  Ade-Rib = adenosine
  Homologues of adenosylhomocysteinase (LOC_OS11G26850.1) = any of LOC109726556, Aco022207.1.path1
Next: step 2

Step 2. 5-methyltetrahydropteroyltriglutamate--homocysteine S-methyltransferase
Reaction: LHCYS + 5-methyltetrahydropteroyltri-L-glutamate => L-Met + tetrahydropteroyltri-L-glutamate
Compartment: cytosol
Catalyst: Homologues of 5-methyltetrahydropteroyltriglutamate--homocysteine methyltransferase (LOC_OS12G42876.1), 5-methyltetrahydropteroyltriglutamate-homocysteine S-methyltransferase activity (EC 2.1.1.14)
Where:
  5-methyltetrahydropteroyltri-L-glutamate = 5-methyltetrahydropteroyltri-L-glutamic acid
  L-Met = L-methionine zwitterion
  tetrahydropteroyltri-L-glutamate = tetrahydropteroyltri-L-glutamic acid
  Homologues of 5-methyltetrahydropteroyltriglutamate--homocysteine methyltransferase (LOC_OS12G42876.1) = any of LOC109712695, LOC109715180
Follows, from another pathway: cystathionine beta-lyase (in Methionine biosynthesis II)
Next: step 3

Step 3. Methionine adenosyltransferase
Reaction: L-Met + ATP + H2O => AdoMet + Pi + PPi
Compartment: cytosol
Catalyst: Homologues of S-adenosylmethionine synthetase (LOC_OS05G04510.1), methionine adenosyltransferase activity (EC 2.5.1.6)
Where:
  AdoMet = S-adenosyl-L-methionine zwitterion
  Homologues of S-adenosylmethionine synthetase (LOC_OS05G04510.1) = any of Aco023517.1.path1, LOC109709474
Leads on, in another pathway, to: 1-aminocyclopropane-1-carboxylate synthase (in Methionine salvage pathway)

Members (6): Aco022207.1.path1, Aco023517.1.path1, LOC109709474, LOC109712695, LOC109715180, LOC109726556